7-cyano-7-deazaguanine biosynthesis in Azospirillum cavernae

Class: Purine metabolism. Proteins placed by automatic annotation (unreviewed entries).

Member: 7-cyano-7-deazaguanine synthase (EC 6.3.4.20). Genes: queC (D3877_16635, A0A418VX63)
  7-carboxy-7-carbaguanine + NH4(+) + 2 ATP = 7-cyano-7-carbaguanine + 2 AMP + 2 diphosphate + 2 H(+) [RHEA:27982]
